AMP biosynthesis via salvage pathway in Venturia effusa

Class: Purine metabolism. Proteins placed by automatic annotation (unreviewed entries).

Sub-pathway: AMP from adenine
Step 1 of 1: adenine phosphoribosyltransferase (EC 2.4.2.7). Genes: APT1 (FKW77_008621, A0A517L3Y2)
  AMP + diphosphate = 5-phospho-alpha-D-ribose 1-diphosphate + adenine [RHEA:16609]

Sub-pathway: AMP from adenosine
Step 1 of 1: adenosine kinase (EC 2.7.1.20). Genes: FKW77_002659 (A0A517LPQ8)
  adenosine + ATP = AMP + ADP + H(+) [RHEA:20824]
